Organism: Streptomyces seoulensis. Proteins placed by automatic annotation (unreviewed entries).

Member: glucose-1-phosphate adenylyltransferase (EC 2.7.7.27). Genes: glgC (D0Z67_26120, A0A4P6U0V6)
  alpha-D-glucose 1-phosphate + ATP + H(+) = ADP-alpha-D-glucose + diphosphate [RHEA:12120]
Member: maltokinase (EC 2.7.1.175). Genes: D0Z67_00530 (A0A4P6TU43), D0Z67_20360 (A0A4P6TZU3)
  D-maltose + ATP = alpha-maltose 1-phosphate + ADP + H(+) [RHEA:31915]
Other members. Genes: glgB (D0Z67_00535, A0A4P6TNY2), glgB (D0Z67_20355, A0A4P6U0E0)

Pathway: glycogen biosynthesis (glycan biosynthesis) in Streptomyces seoulensis.
